EMBL GEMs Bacillus eiseniae FJAT 2352: Glycine, serine and threonine metabolism
Organism: Bacillus eiseniae FJAT 2352
3 reactions and 7 genes.
The model file names no subsystems; reactions are grouped by the subsystem or pathway that their identifiers have in BiGG, VMH, KEGG or MetaCyc, so a group may be only a fragment of its pathway.

1. Betaine-aldehyde dehydrogenase (BETALDHx), EC 1.2.1.8
   Betaine aldehyde + H2O + Nicotinamide adenine dinucleotide => Glycine betaine + 2 H+ + Nicotinamide adenine dinucleotide - reduced  (cytosol)
   Genes: WP_066197586.1

2. Glycine-cleavage complex (GCCa), EC 1.4.4.2
   Glycine + H+ + Lipoylprotein => CO2 + S Aminomethyldihydrolipoylprotein  (cytosol)
   Genes: WP_066201130.1 and WP_066201131.1

3. 2-Oxobutanoate dehydrogenase, cytosolic (OBDHc)
   2-Oxobutanoate + Coenzyme A + Nicotinamide adenine dinucleotide => CO2 + Nicotinamide adenine dinucleotide - reduced + Propanoyl-CoA  (cytosol)
   Genes: WP_066192052.1 and WP_066198048.1 and WP_066198053.1 and WP_066198055.1